Folate transport and metabolism - Spodoptera litura (tobacco cutworm)
KEGG pathway sliu04981
Organism: Spodoptera litura (tobacco cutworm) (Eukaryotes > Animals > Insects > Lepidoptera)
Projected from a reference pathway through KEGG orthologs, so not all of it need apply to this organism.
Class: Organismal Systems > Digestive system

Genes:
- 111351228: proton-coupled folate transporter-like [K14613]
- Mthfs (111365124): 5-formyltetrahydrofolate cyclo-ligase [K01934; EC 6.3.3.2]
- pug (111350175): C-1-tetrahydrofolate synthase, cytoplasmic isoform X1 [K00288; EC 1.5.1.5, 3.5.4.9, 6.3.4.3]
- LOC111362660 (111362660): multidrug resistance-associated protein 1 isoform X1 [K05665; EC 7.6.2.3]
